Dimethylallyl diphosphate biosynthesis in Allobosea psychrotolerans

Class: Isoprenoid biosynthesis. Proteins placed by automatic annotation (unreviewed entries).

Sub-pathway: dimethylallyl diphosphate from (2E)-4-hydroxy-3-methylbutenyl diphosphate
Step 1 of 1: 4-hydroxy-3-methylbut-2-enyl diphosphate reductase (EC 1.17.7.4). Genes: ispH (CYD53_111138, A0A2S4M4S2)
  dimethylallyl diphosphate + 2 oxidized [2Fe-2S]-[ferredoxin] + H2O = (2E)-4-hydroxy-3-methylbut-2-enyl diphosphate + 2 reduced [2Fe-2S]-[ferredoxin] + 2 H(+) [RHEA:24825]
  isopentenyl diphosphate + 2 oxidized [2Fe-2S]-[ferredoxin] + H2O = (2E)-4-hydroxy-3-methylbut-2-enyl diphosphate + 2 reduced [2Fe-2S]-[ferredoxin] + 2 H(+) [RHEA:24488]
